Organism: Helianthus annuus
Source: MapMan bin assignment (PLAZA 5.0)

Hydroxy-tetrahydrodihydrodipicolinate synthase (2):
HanXRQChr04g0125701, HanXRQChr16g0517911

Hydroxy-tetrahydrodihydrodipicolinate reductase (2):
HanXRQChr02g0032821, HanXRQChr05g0133541

LL-diaminopimelate aminotransferase (2):
HanXRQChr05g0136241, HanXRQChr09g0248441

Diaminopimelate epimerase (1):
HanXRQChr14g0453791

Diaminopimelate decarboxylase (1):
HanXRQChr04g0127831

MapMan bin: Amino acid metabolism > biosynthesis > aspartate family > aspartate-derived amino acids > lysine
Identifier: 4.1.2.2.3
Parent bin: Amino acid metabolism > biosynthesis > aspartate family > aspartate-derived amino acids
Child terms with annotated genes: Amino acid metabolism > biosynthesis > aspartate family > aspartate-derived amino acids > lysine > hydroxy-tetrahydrodihydrodipicolinate synthase (2); Amino acid metabolism > biosynthesis > aspartate family > aspartate-derived amino acids > lysine > hydroxy-tetrahydrodihydrodipicolinate reductase (2); Amino acid metabolism > biosynthesis > aspartate family > aspartate-derived amino acids > lysine > LL-diaminopimelate aminotransferase (2); Amino acid metabolism > biosynthesis > aspartate family > aspartate-derived amino acids > lysine > diaminopimelate epimerase (1); Amino acid metabolism > biosynthesis > aspartate family > aspartate-derived amino acids > lysine > diaminopimelate decarboxylase (1)
